thiosulfate disproportionation IV (rhodanese)

Organism: Zea mays
Source: CornCyc table of 20230103 (computationally predicted pathway/genome database)

Reactions in order:
1. thiosulfate + hydrogen cyanide => 2 H+ + sulfite + thiocyanate (EC 2.8.1.1; THIOSULFATE-SULFURTRANSFERASE-RXN; location: periplasm (sensu Gram-negative Bacteria), cytosol)
   enzyme: thiosulfate sulfurtransferase, encoded by Zm00001eb031400, Zm00001eb207410, Zm00001eb207830, Zm00001eb210000, Zm00001eb228330, Zm00001eb420080

Genes (6): Zm00001eb031400, Zm00001eb207410, Zm00001eb207830, Zm00001eb210000, Zm00001eb228330, Zm00001eb420080

Identifier: PWY-5350
Pathway class: Thiosulfate Disproportionation
Evidence in the reference record: experimental

Summary (from the reference record of this pathway):
Cyanide may be produced in plants during a number of biochemical processes including cyanogenic glucoside degradation and ethene biosynthesis I (plants) (rev in ). Cyanide is quite toxic and plants need mechanisms to protect themselves from this compound. β-cyanoalanine synthases appear to play a primary role in cyanide detoxification in plants (shown in the cyanide degradation pathway), however, other mechansims, such as the thiosulfanate disproportionation depicted in this pathway, may also be part of the cyanide detoxification process. Although the majority of cyanide may be actively metabolised by plants, cyanide may also contribute to the regulation of several plant processes such as ethylene biosynthesis, nitrate assimiliation, and seed germination. Arabidopsis plants have been shown to have thiosulfate sulfurtransferase activity that increases during the 5th and 6th week of the plant growth period [PMID 17408957]. Several sulfurtransferase enzymes have been shown to accept thiosulfate as a substrate in vitro, including ST1 (3-mercaptopyruvate sulfurtransferase), ST2 (3-mercaptopyruvate sulfurtransferase), and ST16 (sulfurtransferase), however, based on their low activity with this substrate, these are not good candidates for participating in this pathway in vivo [PMID 12482606, 10951223]. However, STR18 shows a high degree of activity in vitro [PMID 12482606] and its expression levels are only detectable in 5 and 6 week-old plants, closely matching the rise in thiosulfate sulfurtransferase activity observed in mature plants [PMID 17408957].
